Organism: Ceratophyllum demersum
Source: MapMan bin assignment (PLAZA 5.0)

Genes assigned to this bin (3):
- CDE10G0945
- CDE10G1263
- CDE10G0373

MapMan bin: Carbohydrate metabolism > starch metabolism > biosynthesis > plastidial phosphoglucose isomerase
Identifier: 3.2.2.1
Parent bin: Carbohydrate metabolism > starch metabolism > biosynthesis
